# Propanoate metabolism - Parastagonospora nodorum
KEGG pathway pno00640
Organism: Parastagonospora nodorum (Eukaryotes > Fungi > Ascomycetes > Dothideomycetes)
The steps and any description are KEGG's general ones. This genome's genes are matched to them by orthology.
Class: Metabolism > Carbohydrate metabolism

[Malonate semialdehyde pathway, propanoyl-CoA => acetyl-CoA (module M00013, complete in this genome)]
Step 1: Propanoyl-CoA <=> Propenoyl-CoA. Propanoyl-CoA + Oxygen <=> Propenoyl-CoA + Hydrogen peroxide (R12356, EC 1.3.3.6). Catalysed by acyl-CoA oxidase: SNOG_05063, SNOG_05259.
Step 2: Propenoyl-CoA <=> 3-Hydroxypropionyl-CoA. 3-Hydroxypropionyl-CoA <=> Propenoyl-CoA + H2O (R03045, EC 4.2.1.17, 4.2.1.-). Catalysed by enoyl-CoA hydratase: SNOG_08117; multifunctional beta-oxidation protein: SNOG_13654.
Step 3: 3-Hydroxypropionyl-CoA => 3-Hydroxypropanoate. 3-Hydroxypropanoate + CoA <=> 3-Hydroxypropionyl-CoA + H2O (R03158, EC 3.1.2.4). Catalysed by 3-hydroxyisobutyryl-CoA hydrolase: SNOG_10252.
Step 4: 3-Hydroxypropanoate <=> 3-Oxopropanoate. 3-Hydroxypropanoate + NAD+ <=> 3-Oxopropanoate + NADH + H+ (R01608, EC 1.1.1.59). Catalysed by 3-hydroxyisobutyrate/3-hydroxypropionate dehydrogenase: SNOG_05709, SNOG_05712, SNOG_04145, SNOG_08720.
Step 5: 3-Oxopropanoate => Acetyl-CoA. 3-Oxopropanoate + CoA + NAD+ <=> Acetyl-CoA + CO2 + NADH + H+ (R00705, EC 1.2.1.18, 1.2.1.27). Catalysed by malonate-semialdehyde dehydrogenase (acetylating) / methylmalonate-semialdehyde dehydrogenase: SNOG_04386. Alternatively: 3-Oxopropanoate + CoA + NADP+ <=> Acetyl-CoA + CO2 + NADPH + H+ (R00706, EC 1.2.1.18). Catalysed by malonate-semialdehyde dehydrogenase (acetylating) / methylmalonate-semialdehyde dehydrogenase: SNOG_04386.

[Further reactions]
- 2-Methylcitrate => (Z)-But-2-ene-1,2,3-tricarboxylate. 2-Methylcitrate <=> (Z)-But-2-ene-1,2,3-tricarboxylate + H2O (R04424, EC 4.2.1.79). Catalysed by 2-methylcitrate dehydratase: SNOG_07846.
- Propanoyl-CoA <=> Propionyladenylate. Propionyladenylate + CoA <=> AMP + Propanoyl-CoA (R00926, EC 6.2.1.1, 6.2.1.17). Catalysed by acetyl-CoA synthetase: SNOG_15648; propionyl-CoA synthetase: SNOG_03323.
- Propionyladenylate <=> Propanoate. ATP + Propanoate <=> Diphosphate + Propionyladenylate (R01354, EC 6.2.1.1, 6.2.1.17). Catalysed by acetyl-CoA synthetase: SNOG_15648; propionyl-CoA synthetase: SNOG_03323.
- Thiamin diphosphate + 2-Oxobutanoate => 2-(alpha-Hydroxypropyl)thiamine diphosphate. 2-Oxobutanoate + Thiamin diphosphate <=> 2-(alpha-Hydroxypropyl)thiamine diphosphate + CO2 (R10996, EC 1.2.4.4). Catalysed by 2-oxoisovalerate dehydrogenase E1 component subunit alpha: SNOG_06188; 2-oxoisovalerate dehydrogenase E1 component subunit beta: SNOG_12339.
- 2-(alpha-Hydroxypropyl)thiamine diphosphate + Enzyme N6-(lipoyl)lysine <=> Enzyme N6-(S-propyldihydrolipoyl)lysine + Thiamin diphosphate (R10997, EC 1.2.4.4). Catalysed by 2-oxoisovalerate dehydrogenase E1 component subunit alpha: SNOG_06188; 2-oxoisovalerate dehydrogenase E1 component subunit beta: SNOG_12339.
- Enzyme N6-(S-propyldihydrolipoyl)lysine => Enzyme N6-(dihydrolipoyl)lysine + Propanoyl-CoA. Propanoyl-CoA + Enzyme N6-(dihydrolipoyl)lysine <=> CoA + Enzyme N6-(S-propyldihydrolipoyl)lysine (R10998, EC 2.3.1.168). Catalysed by 2-oxoisovalerate dehydrogenase E2 component (dihydrolipoyl transacylase): SNOG_06794.
- Enzyme N6-(dihydrolipoyl)lysine => Enzyme N6-(lipoyl)lysine. Enzyme N6-(dihydrolipoyl)lysine + NAD+ <=> Enzyme N6-(lipoyl)lysine + NADH + H+ (R07618, EC 1.8.1.4). Catalysed by dihydrolipoyl dehydrogenase: SNOG_02707.
- Propanoate <=> Propanoyl phosphate. ATP + Propanoate <=> ADP + Propanoyl phosphate (R01353, EC 2.7.2.1). Catalysed by acetate kinase: SNOG_13877.
- beta-Alanine <=> 3-Oxopropanoate. beta-Alanine + 2-Oxoglutarate <=> 3-Oxopropanoate + L-Glutamate (R00908, EC 2.6.1.19). Catalysed by 4-aminobutyrate aminotransferase: SNOG_11641; 4-aminobutyrate aminotransferase / (S)-3-amino-2-methylpropionate transaminase: SNOG_01821.
- Acetyl-CoA => Malonyl-CoA. ATP + Acetyl-CoA + HCO3- <=> ADP + Orthophosphate + Malonyl-CoA (R00742, EC 6.4.1.2). Catalysed by acetyl-CoA carboxylase / biotin carboxylase 1: SNOG_02818 (SNOG_02819).
- (S)-Methylmalonate semialdehyde => Propanoyl-CoA. (S)-Methylmalonate semialdehyde + CoA + NAD+ <=> Propanoyl-CoA + CO2 + NADH + H+ (R00935, EC 1.2.1.27). Catalysed by malonate-semialdehyde dehydrogenase (acetylating) / methylmalonate-semialdehyde dehydrogenase: SNOG_04386.
- Succinate <=> Succinyl-CoA. GTP + Succinate + CoA <=> GDP + Orthophosphate + Succinyl-CoA (R00432, EC 6.2.1.4). Catalysed by succinyl-CoA synthetase alpha subunit: SNOG_08494, SNOG_15384; succinyl-CoA synthetase beta subunit: SNOG_07991.
- 2-Hydroxybutanoic acid <=> 2-Oxobutanoate. 2-Hydroxybutanoic acid + NAD+ <=> 2-Oxobutanoate + NADH + H+ (R01000, EC 1.1.1.27). Catalysed by L-lactate dehydrogenase: SNOG_10492, SNOG_03626.

[Modules complete in this genome]
- Malonate semialdehyde pathway, propanoyl-CoA => acetyl-CoA (M00013)
